Porphyrin metabolism - Thermoanaerobacter italicus
KEGG pathway tit00860
Organism: Thermoanaerobacter italicus (Prokaryotes > Bacteria > Clostridia > Thermoanaerobacter)
The steps and any description are KEGG's general ones. This genome's genes are matched to them by orthology.
Class: Metabolism > Metabolism of cofactors and vitamins

Porphyrins are a group of chemical compounds with the backbone ring structure consisting of four linked pyrrole units. Metal complexes of porphyrins, as well as those of corrinoids with the one-carbon shorter ring structure, play important biological roles. They include iron-containing heme, magnesium-containing chlorophyll, nickel-containing coenzyme F430 and cobalt-containing cobamide (such as vitamin B12 coenzyme) as shown in this map.

Cobalamin biosynthesis, anaerobic, uroporphyrinogen III => sirohydrochlorin => cobyrinate a,c-diamide (module M00924, partly present)
Step 1: Uroporphyrinogen III => Precorrin 2. 2 S-Adenosyl-L-methionine + Uroporphyrinogen III <=> 2 S-Adenosyl-L-homocysteine + Precorrin 2 (R03194, EC 2.1.1.107). Catalysed by uroporphyrinogen III methyltransferase / synthase: Thit_0362.
Step 2: Precorrin 2 => Sirohydrochlorin. Precorrin 2 + NAD+ <=> Sirohydrochlorin + NADH + H+ (R03947, EC 1.3.1.76). Catalysed by precorrin-2 dehydrogenase: Thit_0364.
Step 3: Sirohydrochlorin => Cobalt-sirohydrochlorin. Reaction R05807. No gene is listed for this step.
Step 4: Cobalt-sirohydrochlorin => Cobalt-factor III. Cobalt-sirohydrochlorin + S-Adenosyl-L-methionine <=> Cobalt-factor III + S-Adenosyl-L-homocysteine (R05808, EC 2.1.1.151). Catalysed by precorrin-2/cobalt-factor-2 C20-methyltransferase: Thit_0355.
Step 5: Cobalt-factor III => Cobalt-precorrin 4. S-Adenosyl-L-methionine + Cobalt-factor III + Reduced acceptor <=> S-Adenosyl-L-homocysteine + Cobalt-precorrin 4 + Acceptor (R11580, EC 2.1.1.272). Catalysed by precorrin-3B C17-methyltransferase / cobalt-factor III methyltransferase: Thit_0358.
Step 6: Cobalt-precorrin 4 => Cobalt-precorrin 5A. Cobalt-precorrin 4 + S-Adenosyl-L-methionine <=> Cobalt-precorrin 5A + S-Adenosyl-L-homocysteine (R05810, EC 2.1.1.271). Catalysed by precorrin-4/cobalt-precorrin-4 C11-methyltransferase: Thit_0356.
Step 7: Cobalt-precorrin 5A => Cobalt-precorrin 5B. Cobalt-precorrin 5A + H2O <=> Cobalt-precorrin 5B + Acetaldehyde (R07772, EC 3.7.1.12). Catalysed by cobalt-precorrin 5A hydrolase: Thit_0357.
Step 8: Cobalt-precorrin 5B => Cobalt-precorrin 6. Cobalt-precorrin 5B + S-Adenosyl-L-methionine <=> Cobalt-precorrin 6 + S-Adenosyl-L-homocysteine (R07773, EC 2.1.1.195). Catalysed by cobalt-precorrin-5B (C1)-methyltransferase: Thit_0352.
Step 9: Cobalt-precorrin 6 => Cobalt-dihydro-precorrin 6. Cobalt-precorrin 6 + NADH + H+ <=> Cobalt-dihydro-precorrin 6 + NAD+ (R05812, EC 1.3.1.106). Catalysed by precorrin-6A/cobalt-precorrin-6A reductase: Thit_0359.
Step 10: Cobalt-dihydro-precorrin 6 => Cobalt-precorrin 7. Cobalt-dihydro-precorrin 6 + S-Adenosyl-L-methionine <=> Cobalt-precorrin 7 + S-Adenosyl-L-homocysteine + CO2 (R07774, EC 2.1.1.196). Catalysed by cobalt-precorrin-6B (C15)-methyltransferase: Thit_0354.
Step 11: Cobalt-precorrin 7 => Cobalt-precorrin 8. Cobalt-precorrin 7 + S-Adenosyl-L-methionine <=> Cobalt-precorrin 8 + S-Adenosyl-L-homocysteine (R07775, EC 2.1.1.289). Catalysed by cobalt-precorrin-7 (C5)-methyltransferase: Thit_0353.
Step 12: Cobalt-precorrin 8 <=> Cobyrinate (R05814, EC 5.4.99.60). Catalysed by precorrin-8X/cobalt-precorrin-8 methylmutase: Thit_0351.
Step 13: Cobyrinate => Cob(II)yrinate a,c diamide. Cobyrinate + 2 L-Glutamine + 2 ATP + 2 H2O <=> Cob(II)yrinate a,c diamide + 2 L-Glutamate + 2 ADP + 2 Orthophosphate (R05815, EC 6.3.5.11). Catalysed by cobyrinic acid a,c-diamide synthase: Thit_0342.

Cobalamin biosynthesis, cobyrinate a,c-diamide => cobalamin (module M00122, partly present)
Step 1: Cob(II)yrinate a,c diamide => Adenosyl cobyrinate a,c diamide. 2 ATP + 2 Cob(II)yrinate a,c diamide + [Reduced NADPH---hemoprotein reductase] <=> 2 Triphosphate + 2 Adenosyl cobyrinate a,c diamide + [Oxidized NADPH---hemoprotein reductase] (R12184, EC 2.5.1.17). Catalysed by cob(I)alamin adenosyltransferase: Thit_0774.
Step 2: Adenosyl cobyrinate a,c diamide => Adenosyl cobyrinate hexaamide. Adenosyl cobyrinate a,c diamide + 4 L-Glutamine + 4 ATP + 4 H2O <=> Adenosyl cobyrinate hexaamide + 4 L-Glutamate + 4 Orthophosphate + 4 ADP (R05225, EC 6.3.5.10). Catalysed by adenosylcobyric acid synthase: Thit_0343.
Step 3: Adenosyl cobyrinate hexaamide => Adenosyl cobinamide. ATP + Adenosyl cobyrinate hexaamide + (R)-1-Aminopropan-2-ol <=> ADP + Orthophosphate + Adenosyl cobinamide (R07302, EC 6.3.1.10). Catalysed by adenosylcobinamide-phosphate synthase: Thit_0344.
Step 4: Adenosyl cobinamide => Adenosyl cobinamide phosphate. Adenosyl cobinamide + ATP <=> Adenosyl cobinamide phosphate + ADP (R05221, EC 2.7.1.156). Catalysed by adenosylcobinamide kinase / adenosylcobinamide-phosphate guanylyltransferase: Thit_0348. Alternatively: Adenosyl cobinamide + GTP <=> Adenosyl cobinamide phosphate + GDP (R06558, EC 2.7.1.156). Catalysed by adenosylcobinamide kinase / adenosylcobinamide-phosphate guanylyltransferase: Thit_0348.
- Alternative to steps 3-4: Adenosyl cobyrinate hexaamide => Adenosyl cobinamide phosphate. Adenosyl cobyrinate hexaamide + D-1-Aminopropan-2-ol O-phosphate + ATP <=> Adenosyl cobinamide phosphate + ADP + Orthophosphate (R06529, EC 6.3.1.10). Catalysed by adenosylcobinamide-phosphate synthase: Thit_0344.
Step 5: Adenosyl cobinamide phosphate => Adenosine-GDP-cobinamide. Adenosyl cobinamide phosphate + GTP <=> Adenosine-GDP-cobinamide + Diphosphate (R05222, EC 2.7.7.62). Catalysed by adenosylcobinamide kinase / adenosylcobinamide-phosphate guanylyltransferase: Thit_0348.
Step 6: New starting compound: Dimethylbenzimidazole => N1-(5-Phospho-alpha-D-ribosyl)-5,6-dimethylbenzimidazole. Reaction R04148. No gene is listed for this step.
Step 7: N1-(5-Phospho-alpha-D-ribosyl)-5,6-dimethylbenzimidazole => alpha-Ribazole. Reaction R04594. No gene is listed for this step.
Step 8: Adenosine-GDP-cobinamide + alpha-Ribazole => Cobamide coenzyme. Cobamide coenzyme + GMP <=> Adenosine-GDP-cobinamide + alpha-Ribazole (R05223, EC 2.7.8.26). Catalysed by adenosylcobinamide-GDP ribazoletransferase: Thit_0349.

Siroheme biosynthesis, glutamyl-tRNA => siroheme (module M00846, partly present)
Step 1: L-Glutamyl-tRNA(Glu) => (S)-4-Amino-5-oxopentanoate. L-Glutamyl-tRNA(Glu) + NADPH + H+ <=> (S)-4-Amino-5-oxopentanoate + tRNA(Glu) + NADP+ (R04109, EC 1.2.1.70). Catalysed by glutamyl-tRNA reductase: Thit_0360.
Step 2: (S)-4-Amino-5-oxopentanoate => 5-Aminolevulinate. 5-Aminolevulinate <=> (S)-4-Amino-5-oxopentanoate (R02272, EC 5.4.3.8). Catalysed by glutamate-1-semialdehyde 2,1-aminomutase: Thit_0367.
Step 3: 5-Aminolevulinate => Porphobilinogen. 2 5-Aminolevulinate <=> Porphobilinogen + 2 H2O (R00036, EC 4.2.1.24). Catalysed by porphobilinogen synthase: Thit_0363.
Step 4: Porphobilinogen => Hydroxymethylbilane. 4 Porphobilinogen + H2O <=> Hydroxymethylbilane + 4 Ammonia (R00084, EC 2.5.1.61). Catalysed by hydroxymethylbilane synthase: Thit_0361.
Step 5: Hydroxymethylbilane => Uroporphyrinogen III. Hydroxymethylbilane <=> Uroporphyrinogen III + H2O (R03165, EC 4.2.1.75). Catalysed by uroporphyrinogen III methyltransferase / synthase: Thit_0362.
Step 6: Uroporphyrinogen III => Precorrin 2. Reaction R03194 (Thit_0362), as in step 1 of module M00924.
Step 7: Precorrin 2 => Sirohydrochlorin. Reaction R03947 (Thit_0364), as in step 2 of module M00924.
Step 8: Sirohydrochlorin => Siroheme. Reaction R02864. No gene is listed for this step.

Cobalamin biosynthesis, aerobic, uroporphyrinogen III => precorrin 2 => cobyrinate a,c-diamide (module M00925, partly present)
Step 1: Uroporphyrinogen III => Precorrin 2. Reaction R03194 (Thit_0362), as in step 1 of module M00924.
Step 2: Precorrin 2 => Precorrin 3A. S-Adenosyl-L-methionine + Precorrin 2 <=> S-Adenosyl-L-homocysteine + Precorrin 3A + H+ (R03948, EC 2.1.1.130). Catalysed by precorrin-2/cobalt-factor-2 C20-methyltransferase: Thit_0355.
Step 3: Precorrin 3A => Precorrin 3B. Reaction R05217. No gene is listed for this step.
Step 4: Precorrin 3B => Precorrin 4. S-Adenosyl-L-methionine + Precorrin 3B <=> S-Adenosyl-L-homocysteine + Precorrin 4 (R05180, EC 2.1.1.131). Catalysed by precorrin-3B C17-methyltransferase / cobalt-factor III methyltransferase: Thit_0358.
Step 5: Precorrin 4 => Precorrin 5. S-Adenosyl-L-methionine + Precorrin 4 <=> S-Adenosyl-L-homocysteine + Precorrin 5 (R05181, EC 2.1.1.133). Catalysed by precorrin-4/cobalt-precorrin-4 C11-methyltransferase: Thit_0356.
Step 6: Precorrin 5 => Precorrin 6X. Reaction R05219. No gene is listed for this step.
Step 7: Precorrin 6X => Precorrin 6Y. Precorrin 6Y + NADP+ <=> Precorrin 6X + NADPH + H+ (R05150, EC 1.3.1.54). Catalysed by precorrin-6A/cobalt-precorrin-6A reductase: Thit_0359.
Step 8: Precorrin 6Y => Precorrin 8X. Reaction R05149. No gene is listed for this step.
Step 9: Precorrin 8X <=> Hydrogenobyrinate (R05177, EC 5.4.99.61). Catalysed by precorrin-8X/cobalt-precorrin-8 methylmutase: Thit_0351.
Step 10: Hydrogenobyrinate => Hydrogenobyrinate a,c diamide. Hydrogenobyrinate + 2 L-Glutamine + 2 ATP + 2 H2O <=> Hydrogenobyrinate a,c diamide + 2 Orthophosphate + 2 L-Glutamate + 2 ADP (R05224, EC 6.3.5.9). Catalysed by cobyrinic acid a,c-diamide synthase: Thit_0342.
Step 11: Hydrogenobyrinate a,c diamide => Cob(II)yrinate a,c diamide. Reaction R05227. No gene is listed for this step.

Further reactions
- L-Glutamate => L-Glutamyl-tRNA(Glu). tRNA(Glu) + L-Glutamate + ATP <=> L-Glutamyl-tRNA(Glu) + Diphosphate + AMP (R05578, EC 6.1.1.17). Catalysed by glutamyl-tRNA synthetase: Thit_0868.
- Cob(I)yrinate a,c diamide => Adenosyl cobyrinate a,c diamide. Cob(I)yrinate a,c diamide + ATP <=> Adenosyl cobyrinate a,c diamide + Triphosphate (R05220, EC 2.5.1.17). Catalysed by cob(I)alamin adenosyltransferase: Thit_0774.
- Cob(I)alamin => Cobamide coenzyme. ATP + Cob(I)alamin <=> Triphosphate + Cobamide coenzyme (R01492, EC 2.5.1.17). Catalysed by cob(I)alamin adenosyltransferase: Thit_0774.
- L-Threonine O-3-phosphate => D-1-Aminopropan-2-ol O-phosphate. L-Threonine O-3-phosphate <=> D-1-Aminopropan-2-ol O-phosphate + CO2 (R06530, EC 4.1.1.81). Catalysed by threonine-phosphate decarboxylase: Thit_0347.
- Cobinamide => Adenosyl cobinamide. ATP + Cobinamide <=> Triphosphate + Adenosyl cobinamide (R07268, EC 2.5.1.17). Catalysed by cob(I)alamin adenosyltransferase: Thit_0774.

Compounds on the reference map, across all species
L-Glutamate; Heme; Glycine; L-Threonine; Cobamide coenzyme; 5-Aminolevulinate; Bilirubin; Biliverdin; Cytochrome c; Cob(II)alamin; Siroheme; Cob(I)alamin; Porphobilinogen; Aquacob(III)alamin; Hydroxymethylbilane; Uroporphyrinogen III; Protoporphyrinogen IX; Hemoglobin; Chlorophyllide; Protoporphyrin; Precorrin 2; Uroporphyrin III; 4,5-Dioxopentanoate; Cyanocobalamin; Protochlorophyllide; L-Glutamyl-tRNA(Glu); Transferrin[Fe(II)]2; Dimethylbenzimidazole; Transferrin[Fe(III)]2; (R)-1-Aminopropan-2-ol; Coproporphyrinogen III; Aminoimidazole ribotide; Magnesium protoporphyrin; (S)-4-Amino-5-oxopentanoate; D-1-Aminopropan-2-ol O-phosphate; Magnesium protoporphyrin monomethyl ester; N1-(5-Phospho-alpha-D-ribosyl)-5,6-dimethylbenzimidazole; Chlorophyll a; Chlorophyll b; Uroporphyrinogen I; Uroporphyrin I; Coproporphyrinogen I; Coproporphyrin I; Coproporphyrin III; Precorrin 3A; Cobyrinate; Cobinamide; alpha-Ribazole; Coenzyme F430; Sirohydrochlorin; Apoferritin; Apotransferrin; Oxyhemoglobin; Myoglobin; Cytochrome a; Catalase; Peroxidase; (3Z)-Phycocyanobilin; Bilirubin beta-diglucuronide; L-Urobilinogen; I-Urobilinogen; D-Urobilinogen; L-Urobilin; Urobilin; D-Urobilin; Pheophytin a; Bacteriopheophytin; (3Z)-Phycoerythrobilin; (3Z)-Phytochromobilin; Precorrin 6Y; Precorrin 6X; Hydrogenobyrinate; Precorrin 3B; Precorrin 4; Precorrin 8X; Precorrin 5; Hydrogenobyrinate a,c diamide; Cob(II)yrinate a,c diamide; Cob(I)yrinate a,c diamide; Adenosyl cobyrinate a,c diamide; Adenosyl cobyrinate hexaamide; Adenosyl cobinamide; Adenosyl cobinamide phosphate; Adenosine-GDP-cobinamide; Bacteriochlorophyll a; Bacteriochlorophyll b; Cobalt-sirohydrochlorin; Cobalt-precorrin 4; Cobalt-precorrin 6; Cobalt-dihydro-precorrin 6; Cobalt-precorrin 8; 15,16-Dihydrobiliverdin; 13(1)-Hydroxy-magnesium-protoporphyrin IX 13-monomethyl ester; 13(1)-Oxo-magnesium-protoporphyrin IX 13-monomethyl ester; Divinylprotochlorophyllide; Divinyl chlorophyllide a; Divinylchlorophyll a; Zn-Bacteriochlorophyll a; L-Threonine O-3-phosphate; Fe2+; Fe3+; Heme A; Heme O; Cobalt-precorrin 5A; Cobalt-precorrin 5B; Cobalt-precorrin 7; 7(1)-Hydroxychlorophyllide a; Chlorophyllide b; Cobalt-factor III; Pheophorbide a; Red chlorophyll catabolite; Pyropheophorbide a; Primary fluorescent chlorophyll catabolite; 7(1)-Hydroxychlorophyll a; 3-Vinylbacteriochlorophyllide a; 3-Hydroxyethylbacteriochlorophyllide a; 3-Hydroxyethylchlorophyllide a; Bacteriochlorophyllide a; Bacteriochlorophyllide b; 8-Ethyl-12-methyl-3-vinylbacteriochlorophyllide d; Bacteriochlorophyllide d; Bacteriochlorophyllide c; Bacteriochlorophyll d; Bacteriochlorophyll c; Ferritin; 5-Oxo-delta-bilirubin; Geranylgeranyl bacteriochlorophyllide a; Fe-coproporphyrin III; 8,12-Diethyl-3-vinylbacteriochlorophyllide d; 12-Ethyl-8-propyl-3-vinylbacteriochlorophyllide d; 12-Ethyl-8-isobutyl-3-vinylbacteriochlorophyllide d; 8-Ethyl-12-methylbacteriochlorophyllide d; 8,12-Diethylbacteriochlorophyllide d; 12-Ethyl-8-propylbacteriochlorophyllide d; 12-Ethyl-8-isobutylbacteriochlorophyllide d; Geranylgeranyl bacteriochlorophyllide b; Nickel-sirohydrochlorin; Nickel-sirohydrochlorin a,c-diamide; 15,17(3)-Seco-F430-17(3)-acid; Bacteriochlorophyllide e; Biliverdin-IX-delta; Biliverdin-IX-beta; 5-Hydroxybenzimidazole; 12,18-Didecarboxysiroheme; Dihydro-heme d1; Heme d1; 5-Methoxybenzimidazole; 5-Methoxy-6-methylbenzimidazole

Related pathways
- Purine metabolism; Alanine, aspartate and glutamate metabolism; Glycine, serine and threonine metabolism; Riboflavin metabolism
